Pathway: Fatty acid degradation - Prodigiosinella aquatilis
KEGG pathway prod00071
Organism: Prodigiosinella aquatilis (Prokaryotes > Bacteria > Enterobacteria > Prodigiosinella)
The steps and any description are KEGG's general ones. This genome's genes are matched to them by orthology.
Class: Metabolism > Lipid metabolism

[beta-Oxidation (module M00087, complete in this genome)]
Step 1: Palmitoyl-CoA => trans-Hexadec-2-enoyl-CoA. Palmitoyl-CoA + FAD <=> trans-Hexadec-2-enoyl-CoA + FADH2 (R01279, EC 1.3.99.-). Catalysed by acyl-CoA dehydrogenase: fadE (PCO85_17870).
Step 2: trans-Hexadec-2-enoyl-CoA <=> (S)-3-Hydroxyhexadecanoyl-CoA. (S)-3-Hydroxyhexadecanoyl-CoA <=> trans-Hexadec-2-enoyl-CoA + H2O (R04738, EC 4.2.1.17). Catalysed by 3-hydroxyacyl-CoA dehydrogenase / enoyl-CoA hydratase / 3-hydroxybutyryl-CoA epimerase: fadJ (PCO85_15250); 3-hydroxyacyl-CoA dehydrogenase / enoyl-CoA hydratase / 3-hydroxybutyryl-CoA epimerase / enoyl-CoA isomerase: fadB (PCO85_01270).
Step 3: (S)-3-Hydroxyhexadecanoyl-CoA <=> 3-Oxopalmitoyl-CoA. (S)-3-Hydroxyhexadecanoyl-CoA + NAD+ <=> 3-Oxopalmitoyl-CoA + NADH + H+ (R04737, EC 1.1.1.35). Catalysed by 3-hydroxyacyl-CoA dehydrogenase / enoyl-CoA hydratase / 3-hydroxybutyryl-CoA epimerase: fadJ; 3-hydroxyacyl-CoA dehydrogenase / enoyl-CoA hydratase / 3-hydroxybutyryl-CoA epimerase / enoyl-CoA isomerase: fadB.
Step 4: 3-Oxopalmitoyl-CoA <=> Tetradecanoyl-CoA + Acetyl-CoA. Tetradecanoyl-CoA + Acetyl-CoA <=> CoA + 3-Oxopalmitoyl-CoA (R03991, EC 2.3.1.16). Catalysed by acetyl-CoA acyltransferase: fadA (PCO85_01265), fadI (PCO85_15255).
Step 5: Tetradecanoyl-CoA => trans-Tetradec-2-enoyl-CoA. Tetradecanoyl-CoA + FAD <=> trans-Tetradec-2-enoyl-CoA + FADH2 (R03990, EC 1.3.99.-). Catalysed by acyl-CoA dehydrogenase: fadE.
Step 6: trans-Tetradec-2-enoyl-CoA <=> (S)-3-Hydroxytetradecanoyl-CoA. (S)-3-Hydroxytetradecanoyl-CoA <=> trans-Tetradec-2-enoyl-CoA + H2O (R04740, EC 4.2.1.17). Catalysed by 3-hydroxyacyl-CoA dehydrogenase / enoyl-CoA hydratase / 3-hydroxybutyryl-CoA epimerase: fadJ; 3-hydroxyacyl-CoA dehydrogenase / enoyl-CoA hydratase / 3-hydroxybutyryl-CoA epimerase / enoyl-CoA isomerase: fadB.
Step 7: (S)-3-Hydroxytetradecanoyl-CoA <=> 3-Oxotetradecanoyl-CoA. (S)-3-Hydroxytetradecanoyl-CoA + NAD+ <=> 3-Oxotetradecanoyl-CoA + NADH (R04739, EC 1.1.1.35). Catalysed by 3-hydroxyacyl-CoA dehydrogenase / enoyl-CoA hydratase / 3-hydroxybutyryl-CoA epimerase: fadJ; 3-hydroxyacyl-CoA dehydrogenase / enoyl-CoA hydratase / 3-hydroxybutyryl-CoA epimerase / enoyl-CoA isomerase: fadB.
Step 8: 3-Oxotetradecanoyl-CoA <=> Lauroyl-CoA + Acetyl-CoA. Lauroyl-CoA + Acetyl-CoA <=> CoA + 3-Oxotetradecanoyl-CoA (R03858, EC 2.3.1.16). Catalysed by acetyl-CoA acyltransferase: fadA, fadI.
Step 9: Lauroyl-CoA => 2-trans-Dodecenoyl-CoA. Lauroyl-CoA + FAD <=> 2-trans-Dodecenoyl-CoA + FADH2 (R03857, EC 1.3.99.-). Catalysed by acyl-CoA dehydrogenase: fadE.
Step 10: 2-trans-Dodecenoyl-CoA <=> (S)-3-Hydroxydodecanoyl-CoA. (S)-3-Hydroxydodecanoyl-CoA <=> 2-trans-Dodecenoyl-CoA + H2O (R04170, EC 4.2.1.17). Catalysed by 3-hydroxyacyl-CoA dehydrogenase / enoyl-CoA hydratase / 3-hydroxybutyryl-CoA epimerase: fadJ; 3-hydroxyacyl-CoA dehydrogenase / enoyl-CoA hydratase / 3-hydroxybutyryl-CoA epimerase / enoyl-CoA isomerase: fadB.
Step 11: (S)-3-Hydroxydodecanoyl-CoA <=> 3-Oxododecanoyl-CoA. (S)-3-Hydroxydodecanoyl-CoA + NAD+ <=> 3-Oxododecanoyl-CoA + NADH + H+ (R04741, EC 1.1.1.35). Catalysed by 3-hydroxyacyl-CoA dehydrogenase / enoyl-CoA hydratase / 3-hydroxybutyryl-CoA epimerase: fadJ; 3-hydroxyacyl-CoA dehydrogenase / enoyl-CoA hydratase / 3-hydroxybutyryl-CoA epimerase / enoyl-CoA isomerase: fadB.
Step 12: 3-Oxododecanoyl-CoA <=> Decanoyl-CoA + Acetyl-CoA. Decanoyl-CoA + Acetyl-CoA <=> CoA + 3-Oxododecanoyl-CoA (R04742, EC 2.3.1.16). Catalysed by acetyl-CoA acyltransferase: fadA, fadI.
Step 13: Decanoyl-CoA => trans-Dec-2-enoyl-CoA. Decanoyl-CoA + FAD <=> trans-Dec-2-enoyl-CoA + FADH2 (R04754, EC 1.3.99.-). Catalysed by acyl-CoA dehydrogenase: fadE.
Step 14: trans-Dec-2-enoyl-CoA <=> (S)-Hydroxydecanoyl-CoA. (S)-Hydroxydecanoyl-CoA <=> trans-Dec-2-enoyl-CoA + H2O (R04744, EC 4.2.1.17). Catalysed by 3-hydroxyacyl-CoA dehydrogenase / enoyl-CoA hydratase / 3-hydroxybutyryl-CoA epimerase: fadJ; 3-hydroxyacyl-CoA dehydrogenase / enoyl-CoA hydratase / 3-hydroxybutyryl-CoA epimerase / enoyl-CoA isomerase: fadB.
Step 15: (S)-Hydroxydecanoyl-CoA <=> 3-Oxodecanoyl-CoA. Reaction R04743. No gene is listed for this step.
Step 16: 3-Oxodecanoyl-CoA <=> Octanoyl-CoA + Acetyl-CoA. Octanoyl-CoA + Acetyl-CoA <=> CoA + 3-Oxodecanoyl-CoA (R03778, EC 2.3.1.16). Catalysed by acetyl-CoA acyltransferase: fadA, fadI.
Step 17: Octanoyl-CoA => trans-Oct-2-enoyl-CoA. Octanoyl-CoA + FAD <=> trans-Oct-2-enoyl-CoA + FADH2 (R03777, EC 1.3.99.-). Catalysed by acyl-CoA dehydrogenase: fadE.
Step 18: trans-Oct-2-enoyl-CoA <=> (S)-3-Hydroxyoctanoyl-CoA. (S)-3-Hydroxyoctanoyl-CoA <=> trans-Oct-2-enoyl-CoA + H2O (R04746, EC 4.2.1.17). Catalysed by 3-hydroxyacyl-CoA dehydrogenase / enoyl-CoA hydratase / 3-hydroxybutyryl-CoA epimerase: fadJ; 3-hydroxyacyl-CoA dehydrogenase / enoyl-CoA hydratase / 3-hydroxybutyryl-CoA epimerase / enoyl-CoA isomerase: fadB.
Step 19: (S)-3-Hydroxyoctanoyl-CoA <=> 3-Oxooctanoyl-CoA. (S)-3-Hydroxyoctanoyl-CoA + NAD+ <=> 3-Oxooctanoyl-CoA + NADH + H+ (R04745, EC 1.1.1.35). Catalysed by 3-hydroxyacyl-CoA dehydrogenase / enoyl-CoA hydratase / 3-hydroxybutyryl-CoA epimerase: fadJ; 3-hydroxyacyl-CoA dehydrogenase / enoyl-CoA hydratase / 3-hydroxybutyryl-CoA epimerase / enoyl-CoA isomerase: fadB.
Step 20: 3-Oxooctanoyl-CoA <=> Hexanoyl-CoA + Acetyl-CoA. Hexanoyl-CoA + Acetyl-CoA <=> CoA + 3-Oxooctanoyl-CoA (R04747, EC 2.3.1.16). Catalysed by acetyl-CoA acyltransferase: fadA, fadI.
Step 21: Hexanoyl-CoA => trans-Hex-2-enoyl-CoA. Hexanoyl-CoA + FAD <=> trans-Hex-2-enoyl-CoA + FADH2 (R04751, EC 1.3.99.-). Catalysed by acyl-CoA dehydrogenase: fadE.
Step 22: trans-Hex-2-enoyl-CoA <=> (S)-Hydroxyhexanoyl-CoA. (S)-Hydroxyhexanoyl-CoA <=> trans-Hex-2-enoyl-CoA + H2O (R04749, EC 4.2.1.17). Catalysed by 3-hydroxyacyl-CoA dehydrogenase / enoyl-CoA hydratase / 3-hydroxybutyryl-CoA epimerase: fadJ; 3-hydroxyacyl-CoA dehydrogenase / enoyl-CoA hydratase / 3-hydroxybutyryl-CoA epimerase / enoyl-CoA isomerase: fadB.
Step 23: (S)-Hydroxyhexanoyl-CoA <=> 3-Oxohexanoyl-CoA. (S)-Hydroxyhexanoyl-CoA + NAD+ <=> 3-Oxohexanoyl-CoA + NADH + H+ (R04748, EC 1.1.1.35). Catalysed by 3-hydroxyacyl-CoA dehydrogenase / enoyl-CoA hydratase / 3-hydroxybutyryl-CoA epimerase: fadJ; 3-hydroxyacyl-CoA dehydrogenase / enoyl-CoA hydratase / 3-hydroxybutyryl-CoA epimerase / enoyl-CoA isomerase: fadB.
Step 24: 3-Oxohexanoyl-CoA <=> Butanoyl-CoA + Acetyl-CoA. Acetyl-CoA + Butanoyl-CoA <=> CoA + 3-Oxohexanoyl-CoA (R01177, EC 2.3.1.16, 2.3.1.9). Catalysed by acetyl-CoA C-acetyltransferase: PCO85_06945; acetyl-CoA acyltransferase: fadA, fadI.
Step 25: Butanoyl-CoA => Crotonoyl-CoA. Butanoyl-CoA + FAD <=> FADH2 + Crotonoyl-CoA (R01175, EC 1.3.99.-). Catalysed by acyl-CoA dehydrogenase: fadE.
Step 26: Crotonoyl-CoA <=> (S)-3-Hydroxybutanoyl-CoA. (S)-3-Hydroxybutanoyl-CoA <=> Crotonoyl-CoA + H2O (R03026, EC 4.2.1.17). Catalysed by 3-hydroxyacyl-CoA dehydrogenase / enoyl-CoA hydratase / 3-hydroxybutyryl-CoA epimerase: fadJ; 3-hydroxyacyl-CoA dehydrogenase / enoyl-CoA hydratase / 3-hydroxybutyryl-CoA epimerase / enoyl-CoA isomerase: fadB.
Step 27: (S)-3-Hydroxybutanoyl-CoA <=> Acetoacetyl-CoA. (S)-3-Hydroxybutanoyl-CoA + NAD+ <=> Acetoacetyl-CoA + NADH + H+ (R01975, EC 1.1.1.35). Catalysed by 3-hydroxyacyl-CoA dehydrogenase / enoyl-CoA hydratase / 3-hydroxybutyryl-CoA epimerase: fadJ; 3-hydroxyacyl-CoA dehydrogenase / enoyl-CoA hydratase / 3-hydroxybutyryl-CoA epimerase / enoyl-CoA isomerase: fadB.
Step 28: Acetoacetyl-CoA <=> Acetyl-CoA. 2 Acetyl-CoA <=> CoA + Acetoacetyl-CoA (R00238, EC 2.3.1.16, 2.3.1.9). Catalysed by acetyl-CoA C-acetyltransferase: PCO85_06945; acetyl-CoA acyltransferase: fadA, fadI.

[Further reactions]
* Hexadecanoic acid <=> Palmitoyl-CoA. ATP + Hexadecanoic acid + CoA <=> AMP + Palmitoyl-CoA + Diphosphate (R01280, EC 6.2.1.3). Catalysed by long-chain-fatty-acid---CoA ligase: fadD (PCO85_10475).
* (S)-3-Hydroxybutanoyl-CoA <=> (R)-3-Hydroxybutanoyl-CoA (R03276, EC 5.1.2.3). Catalysed by 3-hydroxyacyl-CoA dehydrogenase / enoyl-CoA hydratase / 3-hydroxybutyryl-CoA epimerase: fadJ; 3-hydroxyacyl-CoA dehydrogenase / enoyl-CoA hydratase / 3-hydroxybutyryl-CoA epimerase / enoyl-CoA isomerase: fadB.
* Acyl-carrier protein + Long-chain fatty acid <=> Long-chain acyl-[acyl-carrier protein]. ATP + Long-chain fatty acid + Acyl-carrier protein <=> AMP + Diphosphate + Long-chain acyl-[acyl-carrier protein] (R01406, EC 6.2.1.20). Catalysed by acyl-[acyl-carrier-protein]-phospholipid O-acyltransferase / long-chain-fatty-acid--[acyl-carrier-protein] ligase: aas (PCO85_18570).
* cis,cis-3,6-Dodecadienoyl-CoA <=> trans,cis-Lauro-2,6-dienoyl-CoA (R04756, EC 5.3.3.8). Catalysed by 3-hydroxyacyl-CoA dehydrogenase / enoyl-CoA hydratase / 3-hydroxybutyryl-CoA epimerase / enoyl-CoA isomerase: fadB.
* Primary alcohol <=> Aldehyde. Primary alcohol + NAD+ <=> Aldehyde + NADH + H+ (R00623, EC 1.1.1.1). Catalysed by S-(hydroxymethyl)glutathione dehydrogenase / alcohol dehydrogenase: PCO85_08875; acetaldehyde dehydrogenase / alcohol dehydrogenase: adhE (PCO85_10670); alcohol dehydrogenase: PCO85_13380.
* Aldehyde <=> Fatty acid. Aldehyde + NAD+ + H2O <=> Fatty acid + NADH + H+ (R00631, EC 1.2.1.3). Catalysed by aldehyde dehydrogenase (NAD+): PCO85_13635.

[Modules complete in this genome]
* beta-Oxidation, acyl-CoA synthesis (M00086)
* beta-Oxidation (M00087)
